L-valine biosynthesis in Frankia canadensis

Class: Amino-acid biosynthesis. Proteins placed by automatic annotation (unreviewed entries).

Sub-pathway: L-valine from pyruvate
Step 1 of 4: acetolactate synthase (EC 2.2.1.6). Genes: ilvH (FRACA_110015, A0A2I2KJ58), ilvB (FRACA_110014, A0A2I2KJ66)
  2 pyruvate + H(+) = (2S)-2-acetolactate + CO2 [RHEA:25249]
Step 2 of 4: ketol-acid reductoisomerase (NADP(+)) (EC 1.1.1.86); ketol-acid reductoisomerase [NAD(P)(+)] (EC 1.1.1.383). Genes: ilvC (FRACA_110016, A0A2I2KJ59)
  (2R)-2,3-dihydroxy-3-methylbutanoate + NADP(+) = (2S)-2-acetolactate + NADPH + H(+) [RHEA:22068]
  (2R,3R)-2,3-dihydroxy-3-methylpentanoate + NADP(+) = (S)-2-ethyl-2-hydroxy-3-oxobutanoate + NADPH + H(+) [RHEA:13493]
Step 3 of 4: dihydroxy-acid dehydratase (EC 4.2.1.9). Genes: ilvD (FRACA_480012, A0A2I2KXY7)
  (2R)-2,3-dihydroxy-3-methylbutanoate = 3-methyl-2-oxobutanoate + H2O [RHEA:24809]
  (2R,3R)-2,3-dihydroxy-3-methylpentanoate = (S)-3-methyl-2-oxopentanoate + H2O [RHEA:27694]
Step 4 of 4: branched-chain-amino-acid transaminase (EC 2.6.1.42). Genes: ilvE (FRACA_110023, A0A2I2KJ62)
  L-isoleucine + 2-oxoglutarate = (S)-3-methyl-2-oxopentanoate + L-glutamate [RHEA:24801]
  L-leucine + 2-oxoglutarate = 4-methyl-2-oxopentanoate + L-glutamate [RHEA:18321]
  L-valine + 2-oxoglutarate = 3-methyl-2-oxobutanoate + L-glutamate [RHEA:24813]
